Isopentenyl diphosphate biosynthesis via DXP pathway in Henriciella barbarensis

Class: Isoprenoid biosynthesis. Proteins placed by automatic annotation (unreviewed entries).

Sub-pathway: isopentenyl diphosphate from 1-deoxy-D-xylulose 5-phosphate
Step 1 of 6: 1-deoxy-D-xylulose-5-phosphate reductoisomerase (EC 1.1.1.267). Genes: dxr (D1224_01050, A0A399R868)
  2-C-methyl-D-erythritol 4-phosphate + NADP(+) = 1-deoxy-D-xylulose 5-phosphate + NADPH + H(+) [RHEA:13717]
Step 3 of 6: 4-(cytidine 5'-diphospho)-2-C-methyl-D-erythritol kinase (EC 2.7.1.148). Genes: ispE (D1224_02040, A0A399R8T0)
  4-CDP-2-C-methyl-D-erythritol + ATP = 4-CDP-2-C-methyl-D-erythritol 2-phosphate + ADP + H(+) [RHEA:18437]
Step 4 of 6: 2-C-methyl-D-erythritol 2,4-cyclodiphosphate synthase (EC 4.6.1.12); 2-C-methyl-D-erythritol 4-phosphate cytidylyltransferase (EC 2.7.7.60). Genes: ispDF (D1224_00845, A0A399R4I5)
  4-CDP-2-C-methyl-D-erythritol 2-phosphate = 2-C-methyl-D-erythritol 2,4-cyclic diphosphate + CMP [RHEA:23864]
  2-C-methyl-D-erythritol 4-phosphate + CTP + H(+) = 4-CDP-2-C-methyl-D-erythritol + diphosphate [RHEA:13429]
Step 5 of 6: (E)-4-hydroxy-3-methylbut-2-enyl-diphosphate synthase (flavodoxin) (EC 1.17.7.3). Genes: ispG (D1224_06500, A0A399QXP2)
  (2E)-4-hydroxy-3-methylbut-2-enyl diphosphate + oxidized [flavodoxin] + H2O + 2 H(+) = 2-C-methyl-D-erythritol 2,4-cyclic diphosphate + reduced [flavodoxin] [RHEA:43604]
Step 6 of 6: 4-hydroxy-3-methylbut-2-enyl diphosphate reductase (EC 1.17.7.4). Genes: ispH (D1224_03945, A0A399QWI3)
  dimethylallyl diphosphate + 2 oxidized [2Fe-2S]-[ferredoxin] + H2O = (2E)-4-hydroxy-3-methylbut-2-enyl diphosphate + 2 reduced [2Fe-2S]-[ferredoxin] + 2 H(+) [RHEA:24825]
  isopentenyl diphosphate + 2 oxidized [2Fe-2S]-[ferredoxin] + H2O = (2E)-4-hydroxy-3-methylbut-2-enyl diphosphate + 2 reduced [2Fe-2S]-[ferredoxin] + 2 H(+) [RHEA:24488]
